A KEGG organism pathway
Organism: Prescottella equi (Prokaryotes > Bacteria > Actinomycetota > Prescottella)
Genes are placed on KEGG's reference pathway by orthology. The organism may not use every step.

Genes:
* REQ_25860: putative epoxide hydrolase [K21159]

The pathway described above: Biosynthesis of enediyne antibiotics - Prescottella equi
KEGG pathway req01059
Class: Metabolism > Metabolism of terpenoids and polyketides
